# Mannose type O-glycan biosynthesis - Lentzea guizhouensis
KEGG pathway led00515
Organism: Lentzea guizhouensis (Prokaryotes > Bacteria > Actinomycetota > Lentzea)
Genes are placed on KEGG's reference pathway by orthology. The organism may not use every step.
Class: Metabolism > Glycan biosynthesis and metabolism

Biosynthesis of mammalian O-mannosyl glycans is initiated by the transfer of mannose from mannose-P-Dol to serine or threonine residue, followed by extensions with N-acetylglucosamine (GlcNAc) and galactose (Gal) to generate core M1, M2 and M3 glycans. Core M1 and M2 glycans can then be further attached by fucose residues, sialic acid terminals and sulfatded glucuroinc acid terminals. Core M3 glycan is involved in the synthesis of alpha-dystroglycan, a heavily glycosylated protein found in muscle and brain tissues. Core M3 glycan contains a tandem repeat of ribitol 5-phosphate (Rbo5P) and -alpha3-GlcA-beta3-Xyl- repeating structures. Defects of genes encoding core glycans and modified core M3 glycans are associated with various congenital diseases, such as muscular dystrophies caused by reduced O-mannosylation of alpha-dystroglycan in skeletal muscles.

Reactions:
Dolichyl phosphate D-mannose + [Protein]-L-serine => (Man)1 (Ser/Thr)1. Dolichyl phosphate D-mannose + [Protein]-L-serine <=> Dolichyl phosphate + G13027 (R07620, EC 2.4.1.109). Catalysed by dolichyl-phosphate-mannose-protein mannosyltransferase: BBK82_10530.
